Organism: Rattus norvegicus (translated from human by orthology)
Evidence: text mining, prediction, high-throughput screens or automatic expansion of pathway diagrams; not curated as such by hand

Text-mined or predicted regulation:
- Phosphorylation at Ser112 by Ddr2 [REACH; PMID 27341689]; A6KJL6 [REACH; PMID 30573683]; Sag [REACH; PMID 30573683]; Dok2 [REACH, Sparser; PMID 20574519]; Fkbp4 [REACH; PMID 24933248]; Ifng [Sparser; PMID 32274896]; A6HC66 [Sparser; PMID 33798417]; D4A5V8 [Sparser; PMID 19243475]; Gsk3b [KEA; PMID 17570479]; A6JJR8 [KEA; PMID 17570479]; Cdk7 [REACH]

Target: Pparg
Identifier: O88275
Protein name: Peroxisome proliferator-activated receptor gamma